Ubiquinone and other terpenoid-quinone biosynthesis in Aciduliprofundum boonei T469
Subsystem of KBase model GCF_000025665.1, a genome-scale metabolic model of Aciduliprofundum boonei T469. It holds 13 reactions and 2 genes.
The model file names no subsystems; reactions are grouped by the subsystem or pathway that their identifiers have in BiGG, VMH, KEGG or MetaCyc, so a group may be only a fragment of its pathway.

reaction | equation | compartment | EC | gene rule | PMID
rxn00527_c0: L-Tyrosine:2-oxoglutarate aminotransferase | 2-Oxoglutarate + L-Tyrosine <-> L-Glutamate + p-hydroxyphenylpyruvate | cytosol | 2.6.1.1, 2.6.1.5, 2.6.1.57 | ABOO_RS02150 and ABOO_RS02940 | -
rxn03395_c0: S-adenosyl-L-methionine:3-(all-trans-octaprenyl)benzene-1,2-diol 2-O-methyltransferase | S-Adenosyl-L-methionine + 2-Octaprenyl-6-hydroxyphenol -> S-Adenosyl-homocysteine + H+ + 2-Octaprenyl-6-methoxyphenol | cytosol | 2.1.1.222 | - | -
rxn03397_c0 | S-Adenosyl-L-methionine + 2-Octaprenyl-6-methoxy-1,4-benzoquinone -> S-Adenosyl-homocysteine + H+ + 2-Octaprenyl-3-methyl-6-methoxy-1,4-benzoquinone | cytosol | 2.1.1.201 | - | -
rxn04139_c0: 2-Octaprenyl-3-methyl-6-methoxy-1,4-benzoquinone ,NADPH2:oxygen oxidoreductase | NADPH + O2 + H+ + 2-Octaprenyl-3-methyl-6-methoxy-1,4-benzoquinone -> H2O + NADP + 2-Octaprenyl-3-methyl-5-hydroxy-6-methoxy-1,4-benzoquinone | cytosol | 1.14.13.- | - | -
rxn11946_c0: 3-demethylubiquinone-9 3-o-methyltransferase | S-Adenosyl-L-methionine + 2-Octaprenyl-3-methyl-5-hydroxy-6-methoxy-1,4-benzoquinone -> S-Adenosyl-homocysteine + H+ + Ubiquinone-8 | cytosol | 2.1.1.64 | - | -
rxn00966_c0: chorismate pyruvate-lyase (4-hydroxybenzoate-forming) | Pyruvate + 4-Hydroxybenzoate -> Chorismate | cytosol | 4.1.3.40 | - | -
rxn01827_c0: 4-Hydroxyphenylpyruvate:oxygen oxidoreductase (hydroxylating,decarboxylating) | CO2 + Homogentisate -> O2 + p-hydroxyphenylpyruvate | cytosol | 1.13.11.27 | - | -
rxn02832_c0: (1R,6R)-6-hydroxy-2-succinylcyclohexa-2,4-diene-1-carboxylate hydrolyase (2-succinylbenzoate-forming) | SHCHC -> H2O + Succinylbenzoate | cytosol | 4.2.1.113 | - | -
rxn02831_c0: O-Succinylbenzoate:CoA ligase (AMP-forming) | ATP + CoA + Succinylbenzoate -> PPi + AMP + H+ + Succinylbenzoyl-CoA | cytosol | 6.2.1.26 | - | -
rxn02898_c0: O-Succinylbenzoyl-CoA 1,4-dihydroxy-2-naphthoate-lyase | Succinylbenzoyl-CoA -> CoA + 1-4-Dihydroxy-2-naphthoate | cytosol | 4.1.3.36 | - | -
rxn03893_c0: all-trans-octaprenyl-diphosphate:4-hydroxybenzoate 3-octaprenyltransferase | 4-Hydroxybenzoate + Farnesylfarnesylgeraniol -> PPi + H+ + 3-Octaprenyl-4-hydroxybenzoate | cytosol | 2.5.1.-, 2.5.1.39 | - | -
rxn03393_c0: 3-octaprenyl-4-hydroxybenzoate carboxy-lyase | H+ + 3-Octaprenyl-4-hydroxybenzoate -> CO2 + 2-Octaprenylphenol | cytosol | 4.1.1.- | - | -
rxn01611_c0: trans-cinnamate,NADPH:oxygen oxidoreductase (4-hydroxylating) | H2O + NADP + 4-Coumarate -> NADPH + O2 + H+ + (E)-Cinnamate | cytosol | 1.14.13.11 | - | -

Genes: ABOO_RS02150, ABOO_RS02940